Organism: Coffea canephora
Source: MapMan bin assignment (PLAZA 5.0)

Genes assigned to this bin (18):
Cc00_g01590 Cc00_g13990 Cc01_g12160 Cc01_g14880 Cc02_g09460 Cc04_g00360 Cc04_g01100 Cc04_g01180 Cc04_g01200 Cc04_g01210 Cc05_g16360 Cc06_g03160 Cc06_g06480 Cc07_g01050 Cc07_g04210 Cc08_g06410 Cc10_g05030 Cc11_g17370

MapMan bin: Vesicle trafficking > exocytic trafficking > Exocyst complex > component EXO70
Identifier: 22.5.1.1
Parent bin: Vesicle trafficking > exocytic trafficking > Exocyst complex
